# Cell wall organisation > cell wall hydroxycinnamic acids > hydroxycinnamaldehyde dehydrogenase

Organism: Arabidopsis thaliana
Source: MapMan bin assignment (PLAZA 5.0)

Genes assigned to this bin (1):
- ALDH2C4 (aldehyde dehydrogenase 2C4)

Identifier: 21.5.1
Parent bin: Cell wall organisation > cell wall hydroxycinnamic acids
